One subsystem of Gut microbiome atlas model msp_0441, a genome-scale metabolic model of unclassified Roseburia (metagenomic species pangenome msp_0441): 13 reactions.
The model file names no subsystems; reactions are grouped by the subsystem or pathway that their identifiers have in BiGG, VMH, KEGG or MetaCyc, so a group may be only a fragment of its pathway.

1. ATP:glycerone phosphotransferase, EC 2.7.1.29
   ATP + Glycerone -> ADP + Glycerone-phosphate  (cytosol)

2. Glycerol:NAD+ oxidoreductase, EC 1.1.1.1, 1.1.1.2, 1.1.1.21, 1.1.1.72
   NADH + H+ + D-Glyceraldehyde -> NAD + Glycerol  (cytosol)

3. ATP:glycerol 3-phosphotransferase, EC 2.7.1.30
   ATP + Glycerol -> ADP + Glycerol-3-phosphate  (cytosol)

4. acyl-CoA:sn-glycerol-3-phosphate 1-O-acyltransferase, EC 2.3.1.15
   Glycerol-3-phosphate + Acyl-CoA -> CoA + 1-Acyl-sn-glycerol 3-phosphate  (cytosol)

5. 1-acylglycerol-3-phosphate O-acyltransferase, EC 2.3.1.51
   1-Acyl-sn-glycerol 3-phosphate + Acyl-CoA -> CoA + 1,2-diacyl-sn-glycerol 3-phosphate  (cytosol)

6. Glycerol:NADP+ oxidoreductase, EC 1.1.1.1, 1.1.1.2, 1.1.1.21, 1.1.1.72
   NADPH + H+ + D-Glyceraldehyde -> NADP + Glycerol  (cytosol)

7. Digalactosyl-diacylglycerol galactohydrolase, EC 3.2.1.22
   H2O + DGDG -> Galactose + MGDG  (cytosol)

8. Glycerol-ester acylhydrolase, EC 3.1.1.23, 3.1.1.79
   H2O + Glyceride -> Carboxylic acid + H+ + Glycerol  (cytosol)

9. ATP:1,2-diacylglycerol 3-phosphotransferase, EC 2.7.1.107
   ATP + 1,2-Diacyl-sn-glycerol -> ADP + 1,2-diacyl-sn-glycerol 3-phosphate  (cytosol)

10. 1,2-Diacyl-sn-glycerol acylhydrolase, EC 3.1.1.3, 3.1.1.79
   H2O + 1,2-Diacyl-sn-glycerol -> Carboxylic acid + H+ + Glyceride  (cytosol)

11. UDPglucose:1,2-diacylglycerol 3-D-glucosyltransferase, EC 2.4.1.157
   UDP-glucose + 1,2-Diacyl-sn-glycerol <-> UDP + Glcbeta1->3acyl2Gro  (cytosol)

12. Diglucosyl diacylglycerol synthase, EC 2.4.1.-
   UDP-glucose + Glcbeta1->3acyl2Gro <-> UDP + Diglucosyl-diacylglycerol  (cytosol)

13. Phosphatidylglycerol:membrane-derived-oligosaccharide-D-glucose, EC 2.7.8.20
   Phosphatidylglycerol + Diglucosyl-diacylglycerol <-> 1,2-Diacyl-sn-glycerol + Glycerophosphoglycoglycerolipid  (cytosol)

Subsystem: Glycerolipid metabolism